Valine, leucine and isoleucine degradation in Sporolactobacillus laevolacticus DSM 442
Subsystem of EMBL GEMs Sporolactobacillus laevolacticus DSM 442, a genome-scale metabolic model of Sporolactobacillus laevolacticus DSM 442. It holds 3 reactions and 4 genes.
The model file names no subsystems; reactions are grouped by the subsystem or pathway that their identifiers have in BiGG, VMH, KEGG or MetaCyc, so a group may be only a fragment of its pathway.

reaction | equation | compartment | EC | gene rule | PMID
OIVD1r: 2-oxoisovalerate dehydrogenase (acylating; 4-methyl-2-oxopentaoate) | 4-Methyl-2-oxopentanoate + CoA + NAD+ => CO2 + NADH + Isovaleryl-CoA | cytosol | 1.2.1.25 | WP_023510302.1 and WP_023510303.1 and WP_023510304.1 and WP_023510305.1 | -
OIVD2: 2-oxoisovalerate dehydrogenase (acylating; 3-methyl-2-oxobutanoate) | 3-Methyl-2-oxobutanoate + CoA + NAD+ => CO2 + NADH + Isobutyryl-CoA | cytosol | 1.2.1.25 | WP_023510302.1 and WP_023510303.1 and WP_023510304.1 and WP_023510305.1 | -
OIVD3: 2-oxoisovalerate dehydrogenase (acylating; 3-methyl-2-oxopentanoate) | (S)-3-Methyl-2-oxopentanoate + CoA + NAD+ => CO2 + NADH + 2-Methylbutanoyl-CoA | cytosol | 1.2.1.25 | WP_023510302.1 and WP_023510303.1 and WP_023510304.1 and WP_023510305.1 | -

Genes: WP_023510302.1, WP_023510303.1, WP_023510304.1, WP_023510305.1